RAF-independent MAPK1/3 activation

Organism: Dictyostelium discoideum
Source: Reactome R-DDI-112409; GO: ERK1 and ERK2 cascade (GO:0070371)

Inferred computationally, by protein orthology, from the curated human pathway; names of forms and residue numbers follow that pathway's proteins.

Evidence (PubMed): 16393692, 17112607, 10655059, 22535895, 19520853, 25378393, 21135874, 22569528, 23954936, 18199641, 15659800, 16377629

Parent pathway: ERK1/ERK2 pathway
Sub-pathways:
- MAPK1 (ERK2) activation
- MAPK3 (ERK1) activation

Steps in order:

Step 1. p-T,Y MAPKs dimerize
Reaction: 2 p-T,Y MAPKs → p-ERK dimer
Takes place in: cytosol
Where:
  p-T,Y MAPKs = any of p-T202,Y204-MAPK3 (glkA), p-T185,Y187-MAPK1 (glkA)
  p-T202,Y204-MAPK3 (glkA): with O-phospho-L-threonine at 202, O4'-phospho-L-tyrosine at 204
  p-T185,Y187-MAPK1 (glkA): with O-phospho-L-threonine at 185, O4'-phospho-L-tyrosine at 187
  p-ERK dimer = any of p-T202, Y204 MAPK3 dimer, p-T185,Y187 MAPK1 dimer
  p-T202, Y204 MAPK3 dimer = complex of 2 p-T202,Y204-MAPK3 (glkA)
  p-T185,Y187 MAPK1 dimer = complex of 2 p-T185,Y187-MAPK1 (glkA)
Evidence (PubMed): 8394845, 1545823, 15546878, 18775330, 19920141, 22569528, 9604935, 19279408
Follows, from another pathway: Dissociation of RAS:RAF complex (in MAP2K and MAPK activation); Dissociation of p-T,Y-MAPK3:MAP2K1 (in MAPK3 (ERK1) activation); Dissociation of p-T,Y-MAPK1:p-S,T-MAP2K2 (in MAPK1 (ERK2) activation)
Next: step 4, step 2
Leads on, in another pathway, to: PTPN7 binds p-T,Y-MAPK (in Negative regulation of MAPK pathway); p-T,Y MAPK dimers translocate to nucleus (in Frs2-mediated activation)

Step 2. Phosphorylated MAPKs translocate into the nucleus
Reaction: p-T,Y MAPK monomers and dimers [cytosol] → p-T,Y MAPK monomers and dimers [nucleoplasm]
Where:
  p-T,Y MAPK monomers and dimers = any of p-ERK dimer, p-T,Y MAPKs
Evidence (PubMed): 8394845, 1545823, 11546808, 10508167, 9927426, 12032311, 15546878, 18775330, 19920141, 22569528, 9604935, 19279408
Next: step 3
Leads on, in another pathway, to: ERK1/2 phosphorylates MSK1 (in NCAM signaling for neurite out-growth); ERK1/2/5 activate RSK1/2/3 (in ERK/MAPK targets)

Step 3. Nuclear DUSPs dephosphorylate MAPKs
Reaction: p-T,Y MAPK monomers and dimers [nucleoplasm] + H2O [cytosol] → Pi [nucleoplasm] + MAPK monomers and dimers [nucleoplasm]
Catalyst: nuclear MAPK DUSPs [nucleoplasm], protein tyrosine/serine/threonine phosphatase activity (EC 3.1.3)
Where:
  MAPK monomers and dimers = any of MAPK1 (glkA), MAPK3 (glkA), MAPK1 dimer, MAPK3 dimer
  MAPK1 dimer = complex of 2 MAPK1 (glkA)
  MAPK3 dimer = complex of 2 MAPK3 (glkA)
  nuclear MAPK DUSPs = any of DUSP5 (DDB_G0271350), DUSP1 (DDB_G0271350), DUSP2 (DDB_G0271350), DUSP4 (DDB_G0271350), Homologues of DUSP8, Homologues of DUSP10, Homologues of DUSP16
  Homologues of DUSP8 = any of DUSP8 (DDB_G0292880), DUSP8 (DDB_G0285449), DUSP8 (DDB_G0273199)
  Homologues of DUSP10 = any of DUSP10 (DDB_G0292880), DUSP10 (DDB_G0285449), DUSP10 (DDB_G0273199)
  Homologues of DUSP16 = any of DUSP16 (DDB_G0292880), DUSP16 (DDB_G0285449), DUSP16 (DDB_G0273199)
Evidence (PubMed): 20463170, 17208316, 22569528

Step 4. Cytosolic DUSPs dephosphorylate MAPKs
Reaction: p-T,Y MAPK monomers and dimers + H2O → MAPK monomers and dimers + Pi
Takes place in: cytosol
Catalyst: cytosolic MAPK DUSPs, protein tyrosine/serine/threonine phosphatase activity (EC 3.1.3)
Where:
  cytosolic MAPK DUSPs = any of DUSP6 (DDB_G0292880), Homologues of DUSP7, Homologues of DUSP9, Homologues of DUSP16, Homologues of DUSP10, Homologues of DUSP8
  Homologues of DUSP7 = any of DUSP7 (DDB_G0292880), DUSP7 (DDB_G0285449), DUSP7 (DDB_G0273199)
  Homologues of DUSP9 = any of DUSP9 (DDB_G0292880), DUSP9 (DDB_G0285449), DUSP9 (DDB_G0273199)
Evidence (PubMed): 20463170, 17208316, 22569528

Members (sub-pathways included) (6): DDB_G0271350, DDB_G0273199, DDB_G0285449, DDB_G0292880, glkA, nek4